Pathway: Virion - Human immunodeficiency virus - Clinocottus analis (woolly sculpin)
KEGG pathway cana03260
Organism: Clinocottus analis (woolly sculpin) (Eukaryotes > Animals > Fishes > other Teleostei)
The steps and any description are KEGG's general ones. This genome's genes are matched to them by orthology.
Class: Genetic Information Processing > Information processing in viruses

## Genes
* 137799581: C-C chemokine receptor type 5 [K04180]
* cd4-1 (137781150): T-cell surface glycoprotein CD4 [K06454]
